AMP biosynthesis via de novo pathway in Aliishimia ponticola

Class: Purine metabolism. Proteins placed by automatic annotation (unreviewed entries).

Sub-pathway: AMP from IMP
Step 1 of 2: adenylosuccinate synthase (EC 6.3.4.4). Genes: purA (E4Z66_11670, A0A4S4NI12)
  IMP + L-aspartate + GTP = N(6)-(1,2-dicarboxyethyl)-AMP + GDP + phosphate + 2 H(+) [RHEA:15753]
Step 2 of 2: adenylosuccinate lyase (EC 4.3.2.2). Genes: E4Z66_01480 (A0A4S4NFB7)
  N(6)-(1,2-dicarboxyethyl)-AMP = fumarate + AMP [RHEA:16853]
  (2S)-2-[5-amino-1-(5-phospho-beta-D-ribosyl)imidazole-4-carboxamido]succinate = 5-amino-1-(5-phospho-beta-D-ribosyl)imidazole-4-carboxamide + fumarate [RHEA:23920]
